Ubiquinone and other terpenoid-quinone biosynthesis - Sulfobacillus thermotolerans
KEGG pathway sthr00130
Organism: Sulfobacillus thermotolerans (Prokaryotes > Bacteria > Clostridia > Sulfobacillus)
Projected from a reference pathway through KEGG orthologs, so not all of it need apply to this organism.
Class: Metabolism > Metabolism of cofactors and vitamins

Ubiquinone (UQ), also called coenzyme Q, and plastoquinone (PQ) are electron carriers in oxidative phosphorylation and photosynthesis, respectively. The quinoid nucleus of ubiquinone is derived from the shikimate pathway; 4-hydroxybenzoate is directly formed from chorismate in bacteria, while it can be formed from either chorismate or tyrosine in yeast. The following biosynthesis of terpenoid moiety involves reactions of prenylation, decarboxylation, and three hydroxylations alternating with three methylations. The order of these reactions are somewhat different between bacteria and yeast. Phylloquinone (vitamin K1), menaquinone (vitamin K2), and tocopherol (vitamin E) are fat-soluble vitamins. Phylloquinone is a compound present in all photosynthetic plants serving as a cofactor for photosystem I-mediated electron transport. Menaquinone is an obligatory component of the electron-transfer pathway in bacteria.

Menaquinone biosynthesis, chorismate (+ polyprenyl-PP) => menaquinol (module M00116, partly present)
1. Chorismate <=> Isochorismate (R01717, EC 5.4.4.2). Catalysed by menaquinone-specific isochorismate synthase: BXT84_09755.
2. Isochorismate => 2-Succinyl-5-enolpyruvyl-6-hydroxy-3-cyclohexene-1-carboxylate. Isochorismate + 2-Oxoglutarate <=> 2-Succinyl-5-enolpyruvyl-6-hydroxy-3-cyclohexene-1-carboxylate + CO2 (R08165, EC 2.2.1.9). Catalysed by 2-succinyl-5-enolpyruvyl-6-hydroxy-3-cyclohexene-1-carboxylate synthase: BXT84_09750.
3. 2-Succinyl-5-enolpyruvyl-6-hydroxy-3-cyclohexene-1-carboxylate => (1R,6R)-6-Hydroxy-2-succinylcyclohexa-2,4-diene-1-carboxylate. 2-Succinyl-5-enolpyruvyl-6-hydroxy-3-cyclohexene-1-carboxylate <=> (1R,6R)-6-Hydroxy-2-succinylcyclohexa-2,4-diene-1-carboxylate + Pyruvate (R08166, EC 4.2.99.20). Catalysed by 2-succinyl-6-hydroxy-2,4-cyclohexadiene-1-carboxylate synthase: BXT84_09745.
4. (1R,6R)-6-Hydroxy-2-succinylcyclohexa-2,4-diene-1-carboxylate => 2-Succinylbenzoate. 2-Succinylbenzoate + H2O <=> (1R,6R)-6-Hydroxy-2-succinylcyclohexa-2,4-diene-1-carboxylate (R04031, EC 4.2.1.113). Catalysed by o-succinylbenzoate synthase: BXT84_02870.
5. 2-Succinylbenzoate => 2-Succinylbenzoyl-CoA. ATP + 2-Succinylbenzoate + CoA <=> AMP + Diphosphate + 2-Succinylbenzoyl-CoA (R04030, EC 6.2.1.26). Catalysed by o-succinylbenzoate---CoA ligase: BXT84_09735.
6. 2-Succinylbenzoyl-CoA <=> 1,4-Dihydroxy-2-naphthoyl-CoA. 2-Succinylbenzoyl-CoA <=> 1,4-Dihydroxy-2-naphthoyl-CoA + H2O (R07263, EC 4.1.3.36). Catalysed by naphthoate synthase: BXT84_09740.
7. 1,4-Dihydroxy-2-naphthoyl-CoA => 1,4-Dihydroxy-2-naphthoate. Reaction R07262. No gene is listed for this step.
8. 1,4-Dihydroxy-2-naphthoate + all-trans-Polyprenyl diphosphate => Demethylmenaquinol. all-trans-Polyprenyl diphosphate + 1,4-Dihydroxy-2-naphthoate <=> Demethylmenaquinol + Diphosphate + CO2 (R10757, EC 2.5.1.74). Catalysed by 1,4-dihydroxy-2-naphthoate polyprenyltransferase: BXT84_09730.
9. Demethylmenaquinol => Menaquinol. Demethylmenaquinol + S-Adenosyl-L-methionine <=> Menaquinol + S-Adenosyl-L-homocysteine (R09736, EC 2.1.1.163). Catalysed by demethylmenaquinone methyltransferase / 2-methoxy-6-polyprenyl-1,4-benzoquinol methylase: BXT84_09355.

Further reactions
- 2-Methoxy-6-all-trans-polyprenyl-1,4-benzoquinol => 5-Methoxy-2-methyl-3-(all-trans-polyprenyl)benzene-1,4-diol. S-Adenosyl-L-methionine + 2-Methoxy-6-all-trans-polyprenyl-1,4-benzoquinol <=> S-Adenosyl-L-homocysteine + 5-Methoxy-2-methyl-3-(all-trans-polyprenyl)benzene-1,4-diol (R09737, EC 2.1.1.201). Catalysed by demethylmenaquinone methyltransferase / 2-methoxy-6-polyprenyl-1,4-benzoquinol methylase: BXT84_09355.
- Phylloquinone => Phylloquinol. Phylloquinone + NADH + H+ <=> Phylloquinol + NAD+ (R03816, EC 1.6.5.2). Catalysed by NAD(P)H dehydrogenase (quinone): BXT84_06020.
- Menaquinone => Menaquinol. Menaquinone + H+ + NADH <=> Menaquinol + NAD+ (R02964, EC 1.6.5.2). Catalysed by NAD(P)H dehydrogenase (quinone): BXT84_06020.
- 2-Polyprenyl-6-methoxy-1,4-benzoquinone + S-Adenosyl-L-methionine <=> 2-Polyprenyl-3-methyl-6-methoxy-1,4-benzoquinone + S-Adenosyl-L-homocysteine (R08774). Catalysed by demethylmenaquinone methyltransferase / 2-methoxy-6-polyprenyl-1,4-benzoquinol methylase: BXT84_09355.
